A KEGG organism pathway
Organism: Halobacterium litoreum (Prokaryotes > Archaea > Methanobacteriota > Halobacterium)
Derived from the reference map by orthology, which does not show that the pathway is active here.

Reactions
  3-Ketoglutaryl-[acp] methyl ester => 3-Hydroxyglutaryl-[acp] methyl ester. 3-Ketoglutaryl-[acp] methyl ester + NADPH + H+ <=> 3-Hydroxyglutaryl-[acp] methyl ester + NADP+ (R10116, EC 1.1.1.100). Catalysed by 3-oxoacyl-[acyl-carrier protein] reductase: LT972_05995.
  3-Ketopimeloyl-[acp] methyl ester => 3-Hydroxypimeloyl-[acp] methyl ester. 3-Ketopimeloyl-[acp] methyl ester + NADPH + H+ <=> 3-Hydroxypimeloyl-[acp] methyl ester + NADP+ (R10120, EC 1.1.1.100). Catalysed by 3-oxoacyl-[acyl-carrier protein] reductase: LT972_05995.
  Biotin => Biotinyl-5'-AMP. ATP + Biotin <=> Diphosphate + Biotinyl-5'-AMP (R01074, EC 6.3.4.15). Catalysed by BirA family transcriptional regulator, biotin operon repressor / biotin---[acetyl-CoA-carboxylase] ligase: LT972_03640.
  Biotinyl-5'-AMP => Holo-[carboxylase]. Biotinyl-5'-AMP + Apo-[carboxylase] <=> AMP + Holo-[carboxylase] (R05145, EC 6.3.4.15). Catalysed by BirA family transcriptional regulator, biotin operon repressor / biotin---[acetyl-CoA-carboxylase] ligase: LT972_03640.

Name of this pathway: Biotin metabolism - Halobacterium litoreum
KEGG pathway hlu00780
Class: Metabolism > Metabolism of cofactors and vitamins
